Folate polyglutamylation I

Organism: Chlamydomonas reinhardtii
Source: Plant Reactome R-CRE-1119617; GO: tetrahydrofolylpolyglutamate biosynthetic process (GO:0046901)

Inferred computationally, by protein orthology, from the curated rice pathway; names of forms and residue numbers follow that pathway's proteins.

Parent pathway: Cofactor biosyntheses

Steps (the source gives no order):

1. Glycine hydroxymethyltransferase II
Equation: 5,10-methylene-THF + Gly + H2O => L-Ser + THF
Location: cytosol
Where:
  5,10-methylene-THF = (6R)-5,10-methylenetetrahydrofolic acid
  Gly = glycine zwitterion
  L-Ser = L-serine zwitterion
  THF = (6S)-5,6,7,8-tetrahydrofolate(2-)
Follows, from another pathway: dihydrofolate reductase (in Tetrahydrofolate biosynthesis I)

2. folylpolyglutamate synthetase
Equation: ATP + a tetrahydrofolate polyglutamate + L-Glu => ADP + Pi + a tetrahydrofolate polyglutamate
Location: cytosol
Enzyme or catalyst: tetrahydrofolate synthase, tetrahydrofolylpolyglutamate synthase activity (EC 6.3.2.17)
Where:
  L-Glu = L-glutamate(1-)
  tetrahydrofolate synthase = any of CHLRE_05g239100v5, CHLRE_12g519900v5
Follows, from another pathway: Glycine hydroxymethyltransferase (in Glycine biosynthesis I); dihydrofolate reductase (in Tetrahydrofolate biosynthesis I)

3. a 5,10-methylene-tetrahydrofolate+L-glutamate+ATP->a 5,10-methylene-tetrahydrofolate+phosphate+ADP
Equation: 5,10-methylenetetrahydrofolate(2-) + L-Glu + ATP => 5,10-methylenetetrahydrofolate(2-) + Pi + ADP
Location: cytosol
Enzyme or catalyst: tetrahydrofolate synthase, tetrahydrofolylpolyglutamate synthase activity (EC 6.3.2.17)
Where:
  5,10-methylenetetrahydrofolate(2-) = (6R)-5,10-methylenetetrahydrofolate(2-)
Follows, from another pathway: Glycine hydroxymethyltransferase (in Glycine biosynthesis I)

4. an N10-formyl-tetrahydrofolate+L-glutamate+ATP->an N10-formyl-tetrahydrofolate+ADP+phosphate
Equation: an N10-formyl-tetrahydrofolate + L-Glu + ATP => an N10-formyl-tetrahydrofolate + ADP + Pi
Location: cytosol
Enzyme or catalyst: tetrahydrofolate synthase, tetrahydrofolylpolyglutamate synthase activity (EC 6.3.2.17)

Members (2): CHLRE_05g239100v5, CHLRE_12g519900v5